L-proline biosynthesis in Thalassolituus oleivorans MIL-1

Class: Amino-acid biosynthesis. Proteins placed by automatic annotation (unreviewed entries).

Sub-pathway: L-glutamate 5-semialdehyde from L-glutamate
Step 1 of 2: glutamate 5-kinase (EC 2.7.2.11). Genes: proB (TOL_2884, M5E748)
  L-glutamate + ATP = L-glutamyl 5-phosphate + ADP [RHEA:14877]
Step 2 of 2: glutamate-5-semialdehyde dehydrogenase (EC 1.2.1.41). Genes: proA (TOL_2907, M5DVJ1)
  L-glutamate 5-semialdehyde + phosphate + NADP(+) = L-glutamyl 5-phosphate + NADPH + H(+) [RHEA:19541]

Sub-pathway: L-proline from L-glutamate 5-semialdehyde
Step 1 of 1: pyrroline-5-carboxylate reductase (EC 1.5.1.2). Genes: proC (TOL_3528, M5DWT7)
  L-proline + NAD(+) = (S)-1-pyrroline-5-carboxylate + NADH + 2 H(+) [RHEA:14105]
  L-proline + NADP(+) = (S)-1-pyrroline-5-carboxylate + NADPH + 2 H(+) [RHEA:14109]
